GMP biosynthesis in Streptosporangium subroseum

Class: Purine metabolism. Proteins placed by automatic annotation (unreviewed entries).

Sub-pathway: GMP from XMP (L-Gln route)
Step 1 of 1: GMP synthase (glutamine-hydrolyzing) (EC 6.3.5.2). Genes: guaA (SAMN05216276_102267, A0A239JCM7)
  XMP + L-glutamine + ATP + H2O = GMP + L-glutamate + AMP + diphosphate + 2 H(+) [RHEA:11680]
